superpathway of branched chain amino acid biosynthesis

Organism: Cannabis sativa Purple Kush
Source: Csativa_pkCyc enzyme list, placed on PMN pathways by enzyme name (computationally predicted pathway/genome database)

Identifier: BRANCHED-CHAIN-AA-SYN-PWY
Synonyms: superpathway of L-leucine, L-valine, and L-isoleucine biosynthesis
Pathway class: Proteinogenic Amino Acid Biosynthesis
Sub-pathways: L-valine biosynthesis; L-isoleucine biosynthesis I (from threonine); L-leucine biosynthesis
Linked pathways: L-threonine -> L-threonine biosynthesis
Evidence in the reference record: computational

Reactions in order:
[L-valine biosynthesis]
1. H+ + 2 pyruvate => (S)-2-acetolactate + CO2 (EC 2.2.1.6; ACETOLACTSYN-RXN)
   enzyme: acetolactate synthase, encoded by PK03207.1, PK28005.1, PK03376.1
2. (S)-2-acetolactate + NADPH + H+ => (2R)-2,3-dihydroxy-3-methylbutanoate + NADP+ (EC 1.1.1.86; ACETOLACTREDUCTOISOM-RXN)
   enzyme: (2R)-2,3-dihydroxy-3-methylbutanoate:NADP+ oxidoreductase (isomerizing), encoded by PK05648.1
3. (2R)-2,3-dihydroxy-3-methylbutanoate => 3-methyl-2-oxobutanoate + H2O (EC 4.2.1.9; DIHYDROXYISOVALDEHYDRAT-RXN)
   enzyme: 2,3-dihydroxy-isovalerate dehydratase, encoded by PK22873.1
4. L-glutamate + 3-methyl-2-oxobutanoate <=> L-valine + 2-oxoglutarate (EC 2.6.1.42; BRANCHED-CHAINAMINOTRANSFERVAL-RXN)
   no enzyme is linked to this step in the database
[L-leucine biosynthesis]
5. acetyl-CoA + 3-methyl-2-oxobutanoate + H2O => (2S)-2-isopropylmalate + coenzyme A + H+ (EC 2.3.3.13; 2-ISOPROPYLMALATESYN-RXN)
   enzyme: 2-isopropylmalate synthase, encoded by PK16249.1
6. (2S)-2-isopropylmalate <=> 2-isopropylmaleate + H2O (EC 4.2.1.33; 3-ISOPROPYLMALISOM-RXN)
   enzyme: (2S)-2-isopropylmalate hydro-lyase (2-isopropylmaleate-forming), encoded by PK16479.1, PK21039.1, PK05933.1
7. 2-isopropylmaleate + H2O <=> (2R,3S)-3-isopropylmalate (EC 4.2.1.33; RXN-8991)
   enzyme: 3-isopropylmalate dehydratase, encoded by PK16479.1, PK21039.1, PK05933.1
8. (2R,3S)-3-isopropylmalate + NAD+ => (2S)-2-isopropyl-3-oxosuccinate + NADH + H+ (EC 1.1.1.85; 3-ISOPROPYLMALDEHYDROG-RXN)
   enzyme: 3-isopropylmalate dehydrogenase, encoded by PK09117.1
9. H+ + (2S)-2-isopropyl-3-oxosuccinate => 4-methyl-2-oxopentanoate + CO2 (RXN-7800; spontaneous)
10. L-glutamate + 4-methyl-2-oxopentanoate <=> L-leucine + 2-oxoglutarate (EC 2.6.1.6, 2.6.1.42; BRANCHED-CHAINAMINOTRANSFERLEU-RXN)
   enzyme: leucine transaminase, encoded by PK18780.1, PK10180.1, PK12482.1, PK09947.1, PK26367.1, PK20547.1, PK19100.1
[L-isoleucine biosynthesis I (from threonine)]
11. L-threonine => (Z)-2-aminobutenoate + H2O (RXN-15122)
   enzyme: threonine deaminase, encoded by PK08549.1
12. (Z)-2-aminobutenoate => 2-iminobutanoate (RXN-15121; spontaneous)
13. 2-iminobutanoate + H2O => 2-oxobutanoate + ammonium (EC 3.5.99.10; RXN-15123; spontaneous)
   follows step 11
14. H+ + pyruvate + 2-oxobutanoate => (S)-2-aceto-2-hydroxybutanoate + CO2 (EC 2.2.1.6; ACETOOHBUTSYN-RXN)
   no enzyme is linked to this step in the database
   follows step 11
15. H+ + (S)-2-aceto-2-hydroxybutanoate + NADPH => (R)-2,3-dihydroxy-3-methylpentanoate + NADP+ (EC 1.1.1.86; ACETOOHBUTREDUCTOISOM-RXN)
   no enzyme is linked to this step in the database
16. (R)-2,3-dihydroxy-3-methylpentanoate => (3S)-3-methyl-2-oxopentanoate + H2O (EC 4.2.1.9; DIHYDROXYMETVALDEHYDRAT-RXN)
   no enzyme is linked to this step in the database
17. L-glutamate + (3S)-3-methyl-2-oxopentanoate => L-isoleucine + 2-oxoglutarate (EC 2.6.1.42; BRANCHED-CHAINAMINOTRANSFERILEU-RXN)
   no enzyme is linked to this step in the database

Genes (18): PK03207.1, PK28005.1, PK03376.1, PK05648.1, PK22873.1, PK16249.1, PK16479.1, PK21039.1, PK05933.1, PK09117.1, PK18780.1, PK10180.1, PK12482.1, PK09947.1, PK26367.1, PK20547.1, PK19100.1, PK08549.1
